Purine metabolism - Streptococcus toyakuensis
KEGG pathway stoy00230
Organism: Streptococcus toyakuensis (Prokaryotes > Bacteria > Bacilli > Streptococcus)
Projected from a reference pathway through KEGG orthologs, so not all of it need apply to this organism.
Class: Metabolism > Nucleotide metabolism

[De novo purine biosynthesis, PRPP + glutamine => IMP (module M00048, complete in this genome)]
(1) 5-Phospho-alpha-D-ribose 1-diphosphate + L-Glutamine => 5-Phosphoribosylamine. 5-Phosphoribosylamine + Diphosphate + L-Glutamate <=> L-Glutamine + 5-Phospho-alpha-D-ribose 1-diphosphate + H2O (R01072, EC 2.4.2.14). Catalysed by amidophosphoribosyltransferase: purF (STYK_00530).
(2) 5-Phosphoribosylamine => 5'-Phosphoribosylglycinamide. ATP + 5-Phosphoribosylamine + Glycine <=> ADP + Orthophosphate + 5'-Phosphoribosylglycinamide (R04144, EC 6.3.4.13). Catalysed by phosphoribosylamine---glycine ligase: purD (STYK_00590).
(3) 5'-Phosphoribosylglycinamide => 5'-Phosphoribosyl-N-formylglycinamide. 10-Formyltetrahydrofolate + 5'-Phosphoribosylglycinamide <=> Tetrahydrofolate + 5'-Phosphoribosyl-N-formylglycinamide (R04325, EC 2.1.2.2). Catalysed by phosphoribosylglycinamide formyltransferase 1: purN (STYK_00550).
(4) 5'-Phosphoribosyl-N-formylglycinamide => 2-(Formamido)-N1-(5'-phosphoribosyl)acetamidine. ATP + 5'-Phosphoribosyl-N-formylglycinamide + L-Glutamine + H2O <=> ADP + Orthophosphate + 2-(Formamido)-N1-(5'-phosphoribosyl)acetamidine + L-Glutamate (R04463, EC 6.3.5.3). Catalysed by phosphoribosylformylglycinamidine synthase: purL (STYK_00520).
(5) 2-(Formamido)-N1-(5'-phosphoribosyl)acetamidine => Aminoimidazole ribotide. ATP + 2-(Formamido)-N1-(5'-phosphoribosyl)acetamidine <=> ADP + Orthophosphate + Aminoimidazole ribotide (R04208, EC 6.3.3.1). Catalysed by phosphoribosylformylglycinamidine cyclo-ligase: purM (STYK_00540).
(6) Aminoimidazole ribotide => 5-Carboxyamino-1-(5-phospho-D-ribosyl)imidazole. ATP + Aminoimidazole ribotide + HCO3- <=> ADP + Orthophosphate + 5-Carboxyamino-1-(5-phospho-D-ribosyl)imidazole (R07404, EC 6.3.4.18). Catalysed by 5-(carboxyamino)imidazole ribonucleotide synthase: purK (STYK_00610).
(7) 5-Carboxyamino-1-(5-phospho-D-ribosyl)imidazole <=> 1-(5-Phospho-D-ribosyl)-5-amino-4-imidazolecarboxylate (R07405, EC 5.4.99.18). Catalysed by 5-(carboxyamino)imidazole ribonucleotide mutase: purE (STYK_00600).
(8) 1-(5-Phospho-D-ribosyl)-5-amino-4-imidazolecarboxylate <=> 1-(5'-Phosphoribosyl)-5-amino-4-(N-succinocarboxamide)-imidazole. ATP + 1-(5-Phospho-D-ribosyl)-5-amino-4-imidazolecarboxylate + L-Aspartate <=> ADP + Orthophosphate + 1-(5'-Phosphoribosyl)-5-amino-4-(N-succinocarboxamide)-imidazole (R04591, EC 6.3.2.6). Catalysed by phosphoribosylaminoimidazole-succinocarboxamide synthase: purC (STYK_00510).
(9) 1-(5'-Phosphoribosyl)-5-amino-4-(N-succinocarboxamide)-imidazole <=> 1-(5'-Phosphoribosyl)-5-amino-4-imidazolecarboxamide. 1-(5'-Phosphoribosyl)-5-amino-4-(N-succinocarboxamide)-imidazole <=> Fumarate + 1-(5'-Phosphoribosyl)-5-amino-4-imidazolecarboxamide (R04559, EC 4.3.2.2). Catalysed by adenylosuccinate lyase: purB (STYK_00660).
(10) 1-(5'-Phosphoribosyl)-5-amino-4-imidazolecarboxamide => 1-(5'-Phosphoribosyl)-5-formamido-4-imidazolecarboxamide. 10-Formyltetrahydrofolate + 1-(5'-Phosphoribosyl)-5-amino-4-imidazolecarboxamide <=> Tetrahydrofolate + 1-(5'-Phosphoribosyl)-5-formamido-4-imidazolecarboxamide (R04560, EC 2.1.2.3). Catalysed by phosphoribosylaminoimidazolecarboxamide formyltransferase / IMP cyclohydrolase: purH (STYK_00580).
(11) 1-(5'-Phosphoribosyl)-5-formamido-4-imidazolecarboxamide <=> IMP. IMP + H2O <=> 1-(5'-Phosphoribosyl)-5-formamido-4-imidazolecarboxamide (R01127, EC 3.5.4.10). Catalysed by phosphoribosylaminoimidazolecarboxamide formyltransferase / IMP cyclohydrolase: purH.

[Guanine ribonucleotide biosynthesis, IMP => GDP,GTP (module M00050, complete in this genome)]
(1) IMP => Xanthosine 5'-phosphate. IMP + NAD+ + H2O <=> Xanthosine 5'-phosphate + NADH + H+ (R01130, EC 1.1.1.205). Catalysed by IMP dehydrogenase: guaB (STYK_19530).
(2) Xanthosine 5'-phosphate => GMP. ATP + Xanthosine 5'-phosphate + Ammonia <=> AMP + Diphosphate + GMP (R01230, EC 6.3.5.2). Catalysed by GMP synthase (glutamine-hydrolysing): guaA (STYK_13100). Alternatively: ATP + Xanthosine 5'-phosphate + L-Glutamine + H2O <=> AMP + Diphosphate + GMP + L-Glutamate (R01231, EC 6.3.5.2). Catalysed by GMP synthase (glutamine-hydrolysing): guaA.
(3) GMP <=> GDP. ATP + GMP <=> ADP + GDP (R00332, EC 2.7.4.8). Catalysed by guanylate kinase: gmk (STYK_15720).
(4) GDP <=> GTP. ATP + GDP <=> ADP + GTP (R00330, EC 2.7.4.6). Catalysed by nucleoside-diphosphate kinase: ndk (STYK_17260).

[Adenine ribonucleotide biosynthesis, IMP => ADP,ATP (module M00049, complete in this genome)]
(1) IMP => N6-(1,2-Dicarboxyethyl)-AMP. GTP + IMP + L-Aspartate <=> GDP + Orthophosphate + N6-(1,2-Dicarboxyethyl)-AMP (R01135, EC 6.3.4.4). Catalysed by adenylosuccinate synthase: purA (STYK_00160).
(2) N6-(1,2-Dicarboxyethyl)-AMP => AMP. N6-(1,2-Dicarboxyethyl)-AMP <=> Fumarate + AMP (R01083, EC 4.3.2.2). Catalysed by adenylosuccinate lyase: purB.
(3) AMP <=> ADP. ATP + AMP <=> 2 ADP (R00127, EC 2.7.4.3). Catalysed by adenylate kinase: adk (STYK_17960).
(4) ADP <=> ATP. ATP + NDP <=> ADP + Nucleoside triphosphate (R00331, EC 2.7.4.6). Catalysed by nucleoside-diphosphate kinase: ndk.

[Deoxyribonucleotide biosynthesis, ADP/GDP/CDP/UDP => dATP/dGTP/dCTP/dUTP (module M00053, complete in this genome)]
(1) ADP => dADP. dADP + Thioredoxin disulfide + H2O <=> Thioredoxin + ADP (R02017, EC 1.17.4.1). Catalysed by ribonucleoside-diphosphate reductase alpha chain: nrdE.1 (STYK_04920), nrdE (STYK_09520); ribonucleoside-diphosphate reductase beta chain: nrdF.1 (STYK_04900), nrdF (STYK_09510).
(2) dADP <=> dATP. ATP + dADP <=> ADP + dATP (R01137, EC 2.7.4.6). Catalysed by nucleoside-diphosphate kinase: ndk.
(3) New starting compound: GDP => dGDP. dGDP + Thioredoxin disulfide + H2O <=> GDP + Thioredoxin (R02019, EC 1.17.4.1). Catalysed by ribonucleoside-diphosphate reductase alpha chain: nrdE.1, nrdE; ribonucleoside-diphosphate reductase beta chain: nrdF.1, nrdF.
(4) dGDP <=> dGTP. ATP + dGDP <=> ADP + dGTP (R01857, EC 2.7.4.6). Catalysed by nucleoside-diphosphate kinase: ndk.
(5) New starting compound: CDP => dCDP. dCDP + Thioredoxin disulfide + H2O <=> Thioredoxin + CDP (R02024, EC 1.17.4.1). Catalysed by ribonucleoside-diphosphate reductase alpha chain: nrdE.1, nrdE; ribonucleoside-diphosphate reductase beta chain: nrdF.1, nrdF.
(6) dCDP => dCTP. ATP + dCDP <=> ADP + dCTP (R02326, EC 2.7.4.6). Catalysed by nucleoside-diphosphate kinase: ndk.
(7) New starting compound: UDP => dUDP. dUDP + Thioredoxin disulfide + H2O <=> Thioredoxin + UDP (R02018, EC 1.17.4.1). Catalysed by ribonucleoside-diphosphate reductase alpha chain: nrdE.1, nrdE; ribonucleoside-diphosphate reductase beta chain: nrdF.1, nrdF.
(8) dUDP => dUTP. ATP + dUDP <=> ADP + dUTP (R02331, EC 2.7.4.6). Catalysed by nucleoside-diphosphate kinase: ndk.

[Further reactions]
Inosine <=> Hypoxanthine. Inosine + Orthophosphate <=> Hypoxanthine + alpha-D-Ribose 1-phosphate (R01863, EC 2.4.2.1). Catalysed by purine-nucleoside phosphorylase: pnp_1 (STYK_07950); purine-nucleoside phosphorylase: deoD (STYK_07970).
Guanosine <=> Guanine. Guanosine + Orthophosphate <=> Guanine + alpha-D-Ribose 1-phosphate (R02147, EC 2.4.2.1). Catalysed by purine-nucleoside phosphorylase: pnp_1; purine-nucleoside phosphorylase: deoD.
D-Ribose 5-phosphate => 5-Phospho-alpha-D-ribose 1-diphosphate. ATP + D-Ribose 5-phosphate <=> AMP + 5-Phospho-alpha-D-ribose 1-diphosphate (R01049, EC 2.7.6.1). Catalysed by ribose-phosphate pyrophosphokinase: prsA_1 (STYK_00230), prs2 (STYK_11750).
1-(5'-Phosphoribosyl)-5-amino-4-imidazolecarboxamide <=> 5-Amino-4-imidazolecarboxyamide. 1-(5'-Phosphoribosyl)-5-amino-4-imidazolecarboxamide + Diphosphate <=> 5-Amino-4-imidazolecarboxyamide + 5-Phospho-alpha-D-ribose 1-diphosphate (R04378, EC 2.4.2.7). Catalysed by adenine phosphoribosyltransferase: apt (STYK_15030).
Hypoxanthine => IMP. IMP + Diphosphate <=> Hypoxanthine + 5-Phospho-alpha-D-ribose 1-diphosphate (R01132, EC 2.4.2.8). Catalysed by hypoxanthine phosphoribosyltransferase: hgt (STYK_00120).
Adenine <=> Deoxyadenosine. Deoxyadenosine + Orthophosphate <=> Adenine + 2-Deoxy-D-ribose 1-phosphate (R02557, EC 2.4.2.1). Catalysed by purine-nucleoside phosphorylase: pnp_1; purine-nucleoside phosphorylase: deoD.
dAMP <=> dADP. ATP + dAMP <=> ADP + dADP (R01547, EC 2.7.4.3). Catalysed by adenylate kinase: adk.
Deoxyinosine <=> Hypoxanthine. Deoxyinosine + Orthophosphate <=> Hypoxanthine + 2-Deoxy-D-ribose 1-phosphate (R02748, EC 2.4.2.1). Catalysed by purine-nucleoside phosphorylase: pnp_1; purine-nucleoside phosphorylase: deoD.
AMP <=> Adenine. AMP + Diphosphate <=> Adenine + 5-Phospho-alpha-D-ribose 1-diphosphate (R00190, EC 2.4.2.7). Catalysed by adenine phosphoribosyltransferase: apt.
Adenosine <=> Adenine. Adenosine + Orthophosphate <=> Adenine + alpha-D-Ribose 1-phosphate (R01561, EC 2.4.2.1). Catalysed by purine-nucleoside phosphorylase: pnp_1; purine-nucleoside phosphorylase: deoD.
Xanthine => Xanthosine 5'-phosphate. Xanthosine 5'-phosphate + Diphosphate <=> Xanthine + 5-Phospho-alpha-D-ribose 1-diphosphate (R02142, EC 2.4.2.22, 2.4.2.8). Catalysed by hypoxanthine phosphoribosyltransferase: hgt; xanthine phosphoribosyltransferase: xpt (STYK_04160).
Xanthosine <=> Xanthine. Xanthosine + Orthophosphate <=> Xanthine + alpha-D-Ribose 1-phosphate (R02297, EC 2.4.2.1). Catalysed by purine-nucleoside phosphorylase: pnp_1; purine-nucleoside phosphorylase: deoD.
ATP => 3',5'-Cyclic AMP. ATP <=> 3',5'-Cyclic AMP + Diphosphate (R00089, EC 4.6.1.1). Catalysed by adenylate cyclase, class 2: STYK_12620.
ATP => dATP. ATP + Formate <=> dATP + CO2 + H2O (R11634, EC 1.1.98.6). Catalysed by ribonucleoside-triphosphate reductase (formate): nrdD (STYK_18220).
GMP => IMP. IMP + Ammonia + NADP+ <=> GMP + NADPH + H+ (R01134, EC 1.7.1.7). Catalysed by GMP reductase: guaC (STYK_12210).
Guanine => GMP. GMP + Diphosphate <=> Guanine + 5-Phospho-alpha-D-ribose 1-diphosphate (R01229, EC 2.4.2.22, 2.4.2.8). Catalysed by hypoxanthine phosphoribosyltransferase: hgt; xanthine phosphoribosyltransferase: xpt.
dGTP => dGMP. dGTP + H2O <=> dGMP + Diphosphate (R01855, EC 3.6.1.-). Catalysed by XTP/dITP diphosphohydrolase: STYK_02980.
dGMP <=> dGDP. ATP + dGMP <=> ADP + dGDP (R02090, EC 2.7.4.8). Catalysed by guanylate kinase: gmk.
N6-Succino-2-amino-2'-deoxyadenylate => dZMP. N6-Succino-2-amino-2'-deoxyadenylate <=> dZMP + Fumarate (R12851, EC 4.3.2.2). Catalysed by adenylosuccinate lyase: purB.
dZMP => dZDP. dZMP + ATP <=> dZDP + ADP (R12852, EC 2.7.4.8). Catalysed by guanylate kinase: gmk.
dZDP => dZTP. dZDP + ATP <=> dZTP + ADP (R12853, EC 2.7.4.6). Catalysed by nucleoside-diphosphate kinase: ndk.
Deoxyguanosine <=> Guanine. Deoxyguanosine + Orthophosphate <=> Guanine + 2-Deoxy-D-ribose 1-phosphate (R01969, EC 2.4.2.1). Catalysed by purine-nucleoside phosphorylase: pnp_1; purine-nucleoside phosphorylase: deoD.
GTP => Guanosine 3'-diphosphate 5'-triphosphate. ATP + GTP <=> AMP + Guanosine 3'-diphosphate 5'-triphosphate (R00429, EC 2.7.6.5). Catalysed by GTP diphosphokinase / guanosine-3',5'-bis(diphosphate) 3'-diphosphatase: relA (STYK_05830); GTP pyrophosphokinase: STYK_11730.
Guanosine 3',5'-bis(diphosphate) <=> GDP. Guanosine 3',5'-bis(diphosphate) + H2O <=> GDP + Diphosphate (R00336, EC 3.1.7.2). Catalysed by GTP diphosphokinase / guanosine-3',5'-bis(diphosphate) 3'-diphosphatase: relA.
GTP => 3',5'-Cyclic GMP. GTP <=> 3',5'-Cyclic GMP + Diphosphate (R00434, EC 4.6.1.1). Catalysed by adenylate cyclase, class 2: STYK_12620.
GTP => dGTP. GTP + Formate <=> dGTP + CO2 + H2O (R11633, EC 1.1.98.6). Catalysed by ribonucleoside-triphosphate reductase (formate): nrdD.
IDP <=> ITP. ATP + IDP <=> ADP + ITP (R00722, EC 2.7.4.6). Catalysed by nucleoside-diphosphate kinase: ndk.
ITP => IMP. ITP + H2O <=> IMP + Diphosphate (R00720, EC 3.6.1.66). Catalysed by XTP/dITP diphosphohydrolase: STYK_02980.
ADP-ribose => D-Ribose 5-phosphate. ADP-ribose + H2O <=> AMP + D-Ribose 5-phosphate (R01054, EC 3.6.1.13, 3.6.1.-). Catalysed by ADP-ribose diphosphatase: STYK_12820.
alpha-D-Ribose 1-phosphate <=> D-Ribose 5-phosphate (R01057, EC 5.4.2.2, 5.4.2.7). Catalysed by phosphoglucomutase: pgmA (STYK_11610); phosphopentomutase: deoB (STYK_07930).
XTP => Xanthosine 5'-phosphate. XTP + H2O <=> Xanthosine 5'-phosphate + Diphosphate (R02720, EC 3.6.1.66). Catalysed by XTP/dITP diphosphohydrolase: STYK_02980.
dIDP <=> dITP. ATP + dIDP <=> ADP + dITP (R03530, EC 2.7.4.6). Catalysed by nucleoside-diphosphate kinase: ndk.
dITP => 2'-Deoxyinosine 5'-phosphate. dITP + H2O <=> 2'-Deoxyinosine 5'-phosphate + Diphosphate (R03531, EC 3.6.1.66). Catalysed by XTP/dITP diphosphohydrolase: STYK_02980.

[Modules complete in this genome]
De novo purine biosynthesis, PRPP + glutamine => IMP (M00048)
Adenine ribonucleotide biosynthesis, IMP => ADP,ATP (M00049)
Guanine ribonucleotide biosynthesis, IMP => GDP,GTP (M00050)
Deoxyribonucleotide biosynthesis, ADP/GDP/CDP/UDP => dATP/dGTP/dCTP/dUTP (M00053)
PRPP biosynthesis, ribose-5P => PRPP (M00005)
